Organism: Segatella oris C735. Proteins placed by automatic annotation (unreviewed entries).

Sub-pathway: phosphatidylethanolamine from CDP-diacylglycerol
Step 2 of 2: phosphatidylserine decarboxylase (EC 4.1.1.65). Genes: psd (HMPREF0665_00874, D7NBH3)
  a 1,2-diacyl-sn-glycero-3-phospho-L-serine + H(+) = a 1,2-diacyl-sn-glycero-3-phosphoethanolamine + CO2 [RHEA:20828]

Pathway: phosphatidylethanolamine biosynthesis (phospholipid metabolism) in Segatella oris C735.
